EMBL GEMs Streptomyces nodosus ATCC 14899: Glycine and Serine Metabolism
Organism: Streptomyces nodosus ATCC 14899
10 reactions and 18 genes.
The model file names no subsystems; reactions are grouped by the subsystem or pathway that their identifiers have in BiGG, VMH, KEGG or MetaCyc, so a group may be only a fragment of its pathway.

reaction | equation | compartment | EC | gene rule | PMID
D-serine dehydrogenase | NADP+ + D-Serine <-> 2-Aminomalonate semialdehyde + H+ + NADPH | cytosol | - | CP978_RS19375 [WP_043442777_1] | -
L-serine dehydrogenase | NADP+ + L-Serine <-> 2-Aminomalonate semialdehyde + H+ + NADPH | cytosol | 1.1.1.276 | CP978_RS00795 [WP_043436723_1] or CP978_RS19375 [WP_043442777_1] | -
Glycerate kinase | ATP + (R)-Glycerate -> D-Glycerate 2-phosphate + ADP + H+ | cytosol | 2.7.1.31 | CP978_RS27085 [WP_043445066_1] | -
Phosphoglycerate dehydrogenase | 3-Phospho-D-glycerate + NAD+ -> 3-Phosphohydroxypyruvate + H+ + NADH | cytosol | 1.1.1.95 | CP978_RS23700 [WP_043444064_1] or serA [WP_043444075_1] or CP978_RS33000 [WP_043447145_1] | -
Phosphoserine transaminase | 3-Phosphohydroxypyruvate + L-Glutamate -> 2-Oxoglutarate + O-Phospho-L-serine | cytosol | 2.6.1.52 | serC [WP_043441287_1] | -
Phosphoserine phosphatase (L-serine) | H2O + O-Phospho-L-serine -> Phosphate + L-Serine | cytosol | 3.1.3.3 | serB [WP_043439076_1] or CP978_RS19275 [WP_079162215_1] | -
Glycine hydroxymethyltransferase, reversible | L-Serine + 5,6,7,8-Tetrahydrofolate <-> Glycine + H2O + 5,10-Methylenetetrahydrofolate | cytosol | 2.1.2.1 | CP978_RS20710 [WP_043443203_1] or CP978_RS23080 [WP_043443896_1] or WP_043444021.1 | -
Glycine C-acetyltransferase | Acetyl-CoA + Glycine <-> L-2-Amino-3-oxobutanoate + CoA | cytosol | 2.3.1.37 | CP978_RS29590 [WP_043445877_1] | -
L-serine deaminase | L-Serine -> Ammonium + Pyruvate | cytosol | 4.3.1.19 | CP978_RS23500 [WP_043444020_1] or CP978_RS32530 [WP_043446970_1] or ilvA [WP_043449180_1] | -
L-threonine dehydrogenase | NAD+ + L-Threonine -> L-2-Amino-3-oxobutanoate + H+ + NADH | cytosol | 1.1.1.103 | CP978_RS09195 [WP_043439272_1] or tdh [WP_043445874_1] | -

Genes: CP978_RS19375, CP978_RS20710, CP978_RS23080, WP_043444021.1, CP978_RS29590, CP978_RS27085, CP978_RS00795, CP978_RS23700, serA, CP978_RS33000, serC, serB, CP978_RS19275, CP978_RS23500, CP978_RS32530, ilvA, CP978_RS09195, tdh